Organism: Homo sapiens

Predicted complexes listed under this subunit:
- [this subunit], CAPSL [hu.MAP3]

Subunit: DLGAP5